A KEGG organism pathway
Organism: Blautia liquoris (Prokaryotes > Bacteria > Clostridia > Blautia)
The steps and any description are KEGG's general ones. This genome's genes are matched to them by orthology.
Only part of this genome's gene assignments is listed here.

[Reaction sequence 1 (genes listed for only part of it)]
1) 5-Phospho-alpha-D-ribose 1-diphosphate <=> 1-(5-Phospho-D-ribosyl)-ATP. 1-(5-Phospho-D-ribosyl)-ATP + Diphosphate <=> ATP + 5-Phospho-alpha-D-ribose 1-diphosphate (R01071, EC 2.4.2.17). Catalysed by ATP phosphoribosyltransferase: INP51_02575.
2) 1-(5-Phospho-D-ribosyl)-ATP => Phosphoribosyl-AMP. Reaction R04035.
3) Phosphoribosyl-AMP => 5-(5-Phospho-D-ribosylaminoformimino)-1-(5-phosphoribosyl)-imidazole-4-carboxamide. Reaction R04037.
4) 5-(5-Phospho-D-ribosylaminoformimino)-1-(5-phosphoribosyl)-imidazole-4-carboxamide <=> N-(5'-Phospho-D-1'-ribulosylformimino)-5-amino-1-(5''-phospho-D-ribosyl)-4-imidazolecarboxamide (R04640, EC 5.3.1.16). Catalysed by phosphoribosylformimino-5-aminoimidazole carboxamide ribotide isomerase: hisA (INP51_02600).
5) N-(5'-Phospho-D-1'-ribulosylformimino)-5-amino-1-(5''-phospho-D-ribosyl)-4-imidazolecarboxamide => D-erythro-1-(Imidazol-4-yl)glycerol 3-phosphate. N-(5'-Phospho-D-1'-ribulosylformimino)-5-amino-1-(5''-phospho-D-ribosyl)-4-imidazolecarboxamide + L-Glutamine <=> D-erythro-1-(Imidazol-4-yl)glycerol 3-phosphate + 1-(5'-Phosphoribosyl)-5-amino-4-imidazolecarboxamide + L-Glutamate (R04558, EC 4.3.2.10). Catalysed by imidazole glycerol-phosphate synthase subunit HisF: hisF (INP51_02605); imidazole glycerol-phosphate synthase subunit HisH: hisH (INP51_02595).
6) D-erythro-1-(Imidazol-4-yl)glycerol 3-phosphate => 3-(Imidazol-4-yl)-2-oxopropyl phosphate. D-erythro-1-(Imidazol-4-yl)glycerol 3-phosphate <=> 3-(Imidazol-4-yl)-2-oxopropyl phosphate + H2O (R03457, EC 4.2.1.19). Catalysed by imidazoleglycerol-phosphate dehydratase: hisB (INP51_02590).
7) 3-(Imidazol-4-yl)-2-oxopropyl phosphate <=> L-Histidinol phosphate. Reaction R03243.
8) L-Histidinol phosphate => L-Histidinol. Reaction R03013.
9) L-Histidinol => L-Histidinal. L-Histidinol + NAD+ <=> L-Histidinal + NADH + H+ (R03012, EC 1.1.1.23). Catalysed by histidinol dehydrogenase: hisD (INP51_02580).
10) L-Histidinal => L-Histidine. L-Histidinal + H2O + NAD+ <=> L-Histidine + NADH + H+ (R01163, EC 1.1.1.23). Catalysed by histidinol dehydrogenase: hisD.

[Further reactions]
  L-Glutamate + L-Cysteine => gamma-L-Glutamyl-L-cysteine. ATP + L-Glutamate + L-Cysteine <=> ADP + Orthophosphate + gamma-L-Glutamyl-L-cysteine (R00894, EC 6.3.2.2). Catalysed by glutamate---cysteine ligase: INP51_08165.

Name of this pathway: Histidine metabolism - Blautia liquoris
KEGG pathway bliq00340
Class: Metabolism > Amino acid metabolism

[Modules complete in this genome]
  Histidine biosynthesis, PRPP => histidine (M00026)
